EMBL GEMs Sphingomonas echinoides ATCC 14820: Aromatic Compounds Degradation, B Ketoadipate pathway
Organism: Sphingomonas echinoides ATCC 14820
5 reactions and 1 gene.
The model file names no subsystems; reactions are grouped by the subsystem or pathway that their identifiers have in BiGG, VMH, KEGG or MetaCyc, so a group may be only a fragment of its pathway.

1. Dehydroshikimate dehydratase (DHSKDH), EC 4.2.1.118
   3-Dehydroshikimate → H2O + 3,4-Dihydroxybenzoate  (cytosol)

2. Protocatechuate 3 4 dioxygenase (PCADYOX), EC 1.13.11.3
   O2 + 3,4-Dihydroxybenzoate → 2 H+ + Cis,cis-Butadiene-1,2,4-tricarboxylate  (cytosol)

3. MUCCY kt (MUCCY_kt), EC 5.5.1.2
   H+ + Cis,cis-Butadiene-1,2,4-tricarboxylate → 4-Carboxymuconolactone  (cytosol)

4. 3-oxoadipate enol-lactone hydrolase (OXOAEL), EC 3.1.1.24
   H2O + 5-Oxo-4,5-dihydrofuran-2-acetate → H+ + 3-Oxoadipate  (cytosol)
   Genes: WP_010402870.1

5. 3-oxoadipate CoA-transferase (3OADPCOAT), EC 2.8.3.6
   Succinyl-CoA + 3-Oxoadipate → 3-Oxoadipyl-CoA + Succinate  (cytosol)